Gut microbiome atlas model msp_0056: Selenocompound metabolism
Organism: unclassified Lachnoclostridium (metagenomic species pangenome msp_0056)
7 reactions.
The model file names no subsystems; reactions are grouped by the subsystem or pathway that their identifiers have in BiGG, VMH, KEGG or MetaCyc, so a group may be only a fragment of its pathway.

1. Selenomethionine methanethiol-lyase (deaminating), EC 4.4.1.11
   H2O + Selenomethionine <=> NH3 + 2-Oxobutyrate + Methaneselenol  (cytosol)

2. O-Succinyl-L-homoserine succinate-lyase (adding cysteine), EC 2.5.1.48
   Selenocysteine + O-Succinylhomoserine <=> Succinate + H+ + Selenocystathionine  (cytosol)

3. Selenocystathionine L-homocysteine-lyase (deaminating), EC 4.4.1.8
   H2O + Selenocystathionine => NH3 + Pyruvate + Selenohomocysteine  (cytosol)

4. O-Phosphorylhomoserine succinate-lyase (adding cysteine), EC 2.5.1.48
   Selenocysteine + O-Phosphorylhomoserine <=> Phosphate + H+ + Selenocystathionine  (cytosol)

5. Hydrogen selenide:NADP+ oxidoreductase, EC 1.8.1.-
   3 NADPH + 3 H+ + Selenite => 3 H2O + 3 NADP + Selenide  (cytosol)

6. ATP:selenide, water phosphotransferase, EC 2.7.9.3
   H2O + ATP + Selenide <=> Phosphate + AMP + 2 H+ + Selenophosphate  (cytosol)

7. selenocysteine synthase, EC 2.9.1.1
   2 H+ + Selenophosphate + L-Seryl-tRNA(Sec) <=> Phosphate + L-Selenocysteinyl-tRNA(Sec)  (cytosol)